A KEGG organism pathway
Organism: Pseudomonas fortuita (Prokaryotes > Bacteria > other Gammaproteobacteria > Pseudomonas)
Derived from the reference map by orthology, which does not show that the pathway is active here.

Genes
* nth (OZ911_22700): (GenBank) endonuclease III [K10773; EC 3.2.2.-, 4.2.99.18]
* ung (OZ911_23070): (GenBank) uracil-DNA glycosylase [K03648; EC 3.2.2.27]
* mutY (OZ911_01545): (GenBank) A/G-specific adenine glycosylase [K03575; EC 3.2.2.31]
* OZ911_25715: DNA-3-methyladenine glycosylase [K03652; EC 3.2.2.21]
* mutM (OZ911_27265): (GenBank) bifunctional DNA-formamidopyrimidine glycosylase/DNA-(apurinic or apyrimidinic site) lyase [K10563; EC 3.2.2.23, 4.2.99.18]
* OZ911_03690: DNA-3-methyladenine glycosylase [K01247; EC 3.2.2.21]
* OZ911_00280: DNA-3-methyladenine glycosylase I [K01246; EC 3.2.2.20]
* xth (OZ911_11485): (GenBank) exodeoxyribonuclease III [K01142; EC 3.1.11.2]
* xth (OZ911_12065): (GenBank) exodeoxyribonuclease III [K01142; EC 3.1.11.2]
* xthA (OZ911_13095): (GenBank) exodeoxyribonuclease III [K01142; EC 3.1.11.2]
* OZ911_28230: exodeoxyribonuclease III [K01142; EC 3.1.11.2]
* polA (OZ911_00620): (GenBank) DNA polymerase I [K02335; EC 2.7.7.7]
* recJ (OZ911_05320): (GenBank) single-stranded-DNA-specific exonuclease RecJ [K07462; EC 3.1.-.-]
* ligA (OZ911_20370): (GenBank) NAD-dependent DNA ligase LigA [K01972; EC 6.5.1.2]
* ligB (OZ911_26495): (GenBank) NAD-dependent DNA ligase LigB [K01972; EC 6.5.1.2]

The pathway described above: Base excision repair - Pseudomonas fortuita
KEGG pathway pfou03410
Class: Genetic Information Processing > Replication and repair

Base excision repair (BER) is the predominant DNA damage repair pathway for the processing of small base lesions, derived from oxidation and alkylation damages. BER is normally defined as DNA repair initiated by lesion-specific DNA glycosylases and completed by either of the two sub-pathways: short-patch BER where only one nucleotide is replaced and long-patch BER where 2-13 nucleotides are replaced. Each sub-pathway of BER relies on the formation of protein complexes that assemble at the site of the DNA lesion and facilitate repair in a coordinated fashion. This process of complex formation appears to provide an increase in specificity and efficiency to the BER pathway, thereby facilitating the maintenance of genome integrity by preventing the accumulation of highly toxic repair intermediates.
